Organism: Photorhabdus temperata J3. Proteins placed by automatic annotation (unreviewed entries).

Member: thymidylate synthase (EC 2.1.1.45). Genes: thyA (O185_05820, U7R2X2)
  dUMP + (6R)-5,10-methylene-5,6,7,8-tetrahydrofolate = 7,8-dihydrofolate + dTMP [RHEA:12104]

Pathway: dTTP biosynthesis (pyrimidine metabolism) in Photorhabdus temperata J3.
